Organism: Mitsuaria 7, genome GCF_001653795.1 (Betaproteobacteria); 7 of 8 orthologous groups of one pathway present.

- CysN, Sulfate adenylyltransferase large subunit (COG2895; EC 2.7.7.4): ABE85_RS15395 (WP_082938643.1, 446 aa)
  sulfate + ATP + H(+) = adenosine 5'-phosphosulfate + diphosphate
- CysC, Adenylylsulfate kinase (COG0529; EC 2.7.1.25): ABE85_RS11490 (WP_067274209.1, 167 aa)
  adenosine 5'-phosphosulfate + ATP = 3'-phosphoadenylyl sulfate + ADP + H(+)
- CysH, Phosphoadenylyl sulfate (PAPS) reductase (COG0175; EC 1.8.4.8): ABE85_RS28425 (WP_067282823.1, 319 aa)
  [thioredoxin]-disulfide + sulfite + adenosine 3',5'-bisphosphate + 2 H(+) = [thioredoxin]-dithiol + 3'-phosphoadenylyl sulfate
- CysJ, Sulfite reductase alpha subunit (flavoprotein) (COG0369; EC 1.8.1.2): ABE85_RS23880 (WP_067280710.1, 472 aa)
  hydrogen sulfide + 3 NADP(+) + 3 H2O = sulfite + 3 NADPH + 4 H(+)
- CysI, Sulfite reductase beta subunit (hemoprotein) (COG0155; EC 1.8.1.2): ABE85_RS15380 (WP_067276311.1, 562 aa)
  hydrogen sulfide + 3 NADP(+) + 3 H2O = sulfite + 3 NADPH + 4 H(+)
- CysE, Serine acetyltransferase (COG1045; EC 2.3.1.30): ABE85_RS03420 (WP_067270039.1, 255 aa), ABE85_RS17725 (WP_067277531.1, 198 aa), ABE85_RS25725 (WP_082939112.1, 223 aa)
  L-serine + acetyl-CoA = O-acetyl-L-serine + CoA
- CysK, Cysteine synthase (COG0031; EC 2.5.1.47): ABE85_RS11580 (WP_067274271.1, 309 aa), ABE85_RS23005 (WP_067280295.1, 468 aa)
  O-acetyl-L-serine + hydrogen sulfide = L-cysteine + acetate
Not found in this genome: MET3 (COG2046)

Pathway or system: Cysteine biosynthesis.
